Pathway: Ribosome - Streptomyces lividans
KEGG pathway slv03010
Organism: Streptomyces lividans (Prokaryotes > Bacteria > Actinomycetota > Streptomyces)
The steps and any description are KEGG's general ones. This genome's genes are matched to them by orthology.
Class: Genetic Information Processing > Translation

[Genes]
rpsA (SLIV_27725): 30S ribosomal protein S1 [K02945]
rpsB (SLIV_10430): 30S ribosomal protein S2 [K02967]
rpsC (SLIV_14820): 30S ribosomal protein S3 [K02982]
rpsD (SLIV_30245): 30S ribosomal protein S4 [K02986]
rpsE (SLIV_14765): 30S ribosomal protein S5 [K02988]
rpsF (SLIV_18735): 30S ribosomal protein S6 [K02990]
rspG (SLIV_15035): 30S ribosomal protein S7 [K02992]
rpsH (SLIV_14780): 30S ribosomal protein S8 [K02994]
rpsI (SLIV_14685): 30S ribosomal protein S9 [K02996]
rpsJ (SLIV_14855): 30S ribosomal protein S10 [K02946]
rpsK (SLIV_14720): 30S ribosomal protein S11 [K02948]
rpsL (SLIV_15040): 30S ribosomal protein S12 [K02950]
rpsM (SLIV_14725): 30S ribosomal protein S13 [K02952]
SLIV_14785: hypothetical protein [K02954]
rpsN (SLIV_20625): 30S ribosomal protein S14 [K02954]
rpsO (SLIV_09955): 30S ribosomal protein S15 [K02956]
rpsP (SLIV_10515): 30S ribosomal protein S16 [K02959]
rpsQ (SLIV_14805): 30S ribosomal protein S17 [K02961]
SLIV_18725: hypothetical protein [K02963]
SLIV_20650: hypothetical protein [K02963]
rpsS (SLIV_14830): 30S ribosomal protein S19 [K02965]
rpsT (SLIV_24870): 30S ribosomal protein S20 [K02968]
rplA (SLIV_15090): 50S ribosomal protein L1 [K02863]
rplB (SLIV_14835): 50S ribosomal protein L2 [K02886]
rplC (SLIV_14850): 50S ribosomal protein L3 [K02906]
rplD (SLIV_14845): 50S ribosomal protein L4 [K02926]
rplE (SLIV_14790): 50S ribosomal protein L5 [K02931]
rplF (SLIV_14775): 50S ribosomal protein L6 [K02933]
rplL (SLIV_15070): 50S ribosomal protein L7/L12 [K02935]
rplI (SLIV_18720): 50S ribosomal protein L9 [K02939]
rplJ (SLIV_15075): 50S ribosomal protein L10 [K02864]
rplK (SLIV_15095): 50S ribosomal protein L11 [K02867]
rplM (SLIV_14690): 50S ribosomal protein L13 [K02871]
rplN (SLIV_14800): 50S ribosomal protein L14 [K02874]
rplO (SLIV_14755): 50S ribosomal protein L15 [K02876]
rplP (SLIV_14815): 50S ribosomal protein L16 [K02878]
rplQ (SLIV_14710): 50S ribosomal protein L17 [K02879]
rplR (SLIV_14770): 50S ribosomal protein L18 [K02881]
rplS (SLIV_10495): 50S ribosomal protein L19 [K02884]
rplT (SLIV_29735): 50S ribosomal protein L20 [K02887]
SLIV_24690: 50S ribosomal protein L21 [K02888]
rplV (SLIV_14825): 50S ribosomal protein L22 [K02890]
rplW (SLIV_14840): 50S ribosomal protein L23 [K02892]
rplX (SLIV_14795): 50S ribosomal protein L24 [K02895]
rplY (SLIV_22060): 50S ribosomal protein L25 [K02897]
rpmA (SLIV_24695): 50S ribosomal protein L27 [K02899]
SLIV_10655: hypothetical protein [K02902]
SLIV_20630: hypothetical protein [K02902]
SLIV_14810: hypothetical protein [K02904]
SLIV_14760: hypothetical protein [K02907]
SLIV_11695: hypothetical protein [K02909]
rpmE2 (SLIV_20640): 50S ribosomal protein L31 [K02909]
SLIV_32050: 50S ribosomal protein L31 [K02909]
SLIV_10620: hypothetical protein [K02911]
SLIV_35765: hypothetical protein [K02911]
SLIV_15165: hypothetical protein [K02913]
SLIV_20635: hypothetical protein [K02913]
SLIV_35095: hypothetical protein [K02913]
rpmI (SLIV_29730): hypothetical protein [K02916]
SLIV_r09905: 16S ribosomal RNA [K01977]
SLIV_r17785: 16S ribosomal RNA [K01977]
SLIV_r21115: 16S ribosomal RNA [K01977]
SLIV_r22600: 16S ribosomal RNA [K01977]
SLIV_r28765: 16S ribosomal RNA [K01977]
SLIV_r30815: 16S ribosomal RNA [K01977]
SLIV_r09900: 23S ribosomal RNA [K01980]
SLIV_r17780: 23S ribosomal RNA [K01980]
SLIV_r21120: 23S ribosomal RNA [K01980]
SLIV_r22605: 23S ribosomal RNA [K01980]
SLIV_r28770: 23S ribosomal RNA [K01980]
SLIV_r30820: 23S ribosomal RNA [K01980]
SLIV_r09895: 5S ribosomal RNA [K01985]
SLIV_r17775: 5S ribosomal RNA [K01985]
SLIV_r21125: 5S ribosomal RNA [K01985]
SLIV_r22610: 5S ribosomal RNA [K01985]
SLIV_r28775: 5S ribosomal RNA [K01985]
SLIV_r30825: 5S ribosomal RNA [K01985]
